Organism: Pasteurella multocida subsp. multocida str. Pm70. Proteins placed by automatic annotation (unreviewed entries).

Member: molybdopterin adenylyltransferase (EC 2.7.7.75). Genes: mog (PM2003, Q9CJK2)
  molybdopterin + ATP + H(+) = adenylyl-molybdopterin + diphosphate [RHEA:31331]
Member: molybdopterin molybdotransferase (EC 2.10.1.1). Genes: moeA (PM0694, Q9CMW0)
  adenylyl-molybdopterin + molybdate = Mo-molybdopterin + AMP + H(+) [RHEA:35047]
Other members. Genes: moaD (PM0623, Q9CN23)

Pathway: molybdopterin biosynthesis (cofactor biosynthesis) in Pasteurella multocida subsp. multocida str. Pm70.
